Organism: Bradyrhizobium icense. Proteins placed by automatic annotation (unreviewed entries).

Sub-pathway: XMP from xanthine
Step 1 of 1: xanthine phosphoribosyltransferase (EC 2.4.2.22); hypoxanthine phosphoribosyltransferase (EC 2.4.2.8). Genes: gpt (LMTR13_15995, A0A1B1UF96)
  XMP + diphosphate = xanthine + 5-phospho-alpha-D-ribose 1-diphosphate [RHEA:10800]
  IMP + diphosphate = hypoxanthine + 5-phospho-alpha-D-ribose 1-diphosphate [RHEA:17973]
  GMP + diphosphate = guanine + 5-phospho-alpha-D-ribose 1-diphosphate [RHEA:25424]

Pathway: XMP biosynthesis via salvage pathway (purine metabolism) in Bradyrhizobium icense.
